Regulation of innate immune responses to cytosolic DNA

Organism: Canis familiaris
Source: Reactome R-CFA-3134975; GO: regulation of type I interferon production (GO:0032479)

Inferred computationally, by protein orthology, from the curated human pathway; names of forms and residue numbers follow that pathway's proteins.

Part of: Cytosolic sensors of pathogen-associated DNA

Evidence (PubMed): 19362700, 23706668

Steps:

Step 1: DDX41 ubiquitination by TRIM21
Reaction: TRIM21 + DDX41 + 3 ubiquitin → K48polyUb-DDX41:TRIM21
Takes place in: cytosol
Catalyst: TRIM21, ubiquitin-protein transferase activity (EC 6.3.2.19)
Where:
  ubiquitin = any of RPS27A(1-76) homologue A0A8I3NUE4, UBA52(1-76) homologue A0A8I3PFZ3, RPS27A(1-76), UBA52(1-76)
  K48polyUb-DDX41:TRIM21 = complex of TRIM21, K48polyUb-DDX41
  K48polyUb-DDX41: with ubiquitinylated lysine at 115
Evidence (PubMed): 23222971, 21862588

Members (6): A0A8I3NUE4, A0A8I3PFZ3, DDX41, RPS27A, TRIM21, UBA52